Gut microbiome atlas model msp_1839: Butanoate metabolism
Organism: unclassified Muribaculaceae (metagenomic species pangenome msp_1839)
6 reactions.
The model file names no subsystems; reactions are grouped by the subsystem or pathway that their identifiers have in BiGG, VMH, KEGG or MetaCyc, so a group may be only a fragment of its pathway.

reaction | equation | compartment | EC | gene rule | PMID
4-Hydroxybutanoate:NAD+ oxidoreductase | NADH + H+ + 4-Oxobutanoate => NAD + 4-Hydroxybutanoate | cytosol | 1.1.1.61 | - | -
acetyl-CoA: 4-hydroxybutanoate CoA transferase | Acetyl-CoA + 4-Hydroxybutanoate <=> Acetate + 4-Hydroxybutyryl-CoA | cytosol | 2.8.3.- | - | -
4-hydroxybutyryl-CoA dehydratase | 4-Hydroxybutyryl-CoA <=> H2O + 3-Butenoyl-CoA | cytosol | 4.2.1.120 | - | -
Vinylacetyl-CoA delta3-delta2-isomerase | 3-Butenoyl-CoA <=> Crotonyl-CoA | cytosol | 5.3.3.3 | - | -
ATP:butyrate 1-phosphotransferase | ADP + Butanoylphosphate => ATP + H+ + Butyrate | cytosol | 2.7.2.7 | - | -
3-Butyn-1-al:NAD+ oxidoreductase | H2O + NAD + 3-Butyn-1-al => NADH + 2 H+ + 3-Butynoate | cytosol | 1.2.1.3 | - | -